# Ascorbate and aldarate metabolism - Stereum hirsutum
KEGG pathway shs00053
Organism: Stereum hirsutum (Eukaryotes > Fungi > Basidiomycetes > Agaricomycetes)
The steps and any description are KEGG's general ones. This genome's genes are matched to them by orthology.
Class: Metabolism > Carbohydrate metabolism

Ascorbate biosynthesis, animals, glucose-1P => ascorbate (module M00129, partly present):
1. D-Glucose 1-phosphate => UDP-glucose. UTP + D-Glucose 1-phosphate <=> Diphosphate + UDP-glucose (R00289, EC 2.7.7.9). Catalysed by UTP--glucose-1-phosphate uridylyltransferase: STEHIDRAFT_116737, STEHIDRAFT_135880.
2. UDP-glucose => UDP-glucuronate. UDP-glucose + H2O + 2 NAD+ <=> UDP-glucuronate + 2 NADH + 2 H+ (R00286, EC 1.1.1.22). Catalysed by UDPglucose 6-dehydrogenase: STEHIDRAFT_78635.
3. UDP-glucuronate <=> beta-D-Glucuronoside. Reaction R01383. No gene is listed for this step.
4. beta-D-Glucuronoside => D-Glucuronate. Reaction R01478. No gene is listed for this step.
5. D-Glucuronate <=> L-Gulonate. L-Gulonate + NADP+ <=> D-Glucuronate + NADPH + H+ (R01481, EC 1.1.1.2). Catalysed by alcohol dehydrogenase (NADP+): STEHIDRAFT_135765, STEHIDRAFT_156484, STEHIDRAFT_64225, STEHIDRAFT_69515, STEHIDRAFT_72286.
6. L-Gulonate <=> L-Gulono-1,4-lactone. L-Gulono-1,4-lactone + H2O <=> L-Gulonate (R02933, EC 3.1.1.17). Catalysed by gluconolactonase: STEHIDRAFT_138260, STEHIDRAFT_45584.
7. L-Gulono-1,4-lactone => Ascorbate. L-Gulono-1,4-lactone + Oxygen <=> L-xylo-Hexulonolactone + Hydrogen peroxide (R03184, EC 1.1.3.8). Catalysed by L-gulonolactone oxidase: STEHIDRAFT_123099. Then: Ascorbate <=> L-xylo-Hexulonolactone (R00647). Non-enzymatic. Alternatively: L-Gulono-1,4-lactone + Oxygen <=> Ascorbate + Hydrogen peroxide (R10053, EC 1.1.3.8). Catalysed by L-gulonolactone oxidase: STEHIDRAFT_123099.

Further reactions:
  myo-Inositol => D-Glucuronate. myo-Inositol + Oxygen <=> D-Glucuronate + H2O (R01184, EC 1.13.99.1). Catalysed by inositol oxygenase: STEHIDRAFT_76150.
  D-Glucuronolactone <=> D-Glucarate. D-Glucuronolactone + NAD+ + 2 H2O <=> D-Glucarate + NADH + H+ (R02957, EC 1.2.1.3). Catalysed by aldehyde dehydrogenase (NAD+): STEHIDRAFT_103192, STEHIDRAFT_119720, STEHIDRAFT_123352, STEHIDRAFT_133507, STEHIDRAFT_143336, STEHIDRAFT_151090, STEHIDRAFT_164213, STEHIDRAFT_171478, STEHIDRAFT_88388, STEHIDRAFT_95865; aldehyde dehydrogenase family 7 member A1: STEHIDRAFT_120958.
  2,5-Dioxopentanoate <=> 2-Oxoglutarate. 2,5-Dioxopentanoate + NADP+ + H2O <=> 2-Oxoglutarate + NADPH + H+ (R00264, EC 1.2.1.3). Catalysed by aldehyde dehydrogenase (NAD+): STEHIDRAFT_103192, STEHIDRAFT_119720, STEHIDRAFT_123352, STEHIDRAFT_133507, STEHIDRAFT_143336, STEHIDRAFT_151090, STEHIDRAFT_164213, STEHIDRAFT_171478, STEHIDRAFT_88388, STEHIDRAFT_95865.
  D-Arabinose <=> D-Arabinono-1,4-lactone. D-Arabinose + NAD+ <=> D-Arabinono-1,4-lactone + NADH + H+ (R01574, EC 1.1.1.116). Catalysed by D-arabinose 1-dehydrogenase: STEHIDRAFT_130248.
